Sec pathway in Schleiferilactobacillus harbinensis NSMJ42

Genome GCF_008694105.1 (Bacilli); 7 of 9 orthologous groups present.

- SecA, Preprotein translocase subunit SecA (COG0653): FMM01_RS01405 (WP_027827535.1, 787 aa)
- SecE, Preprotein translocase subunit SecE (COG0690): FMM01_RS01835 (WP_027829443.1, 57 aa)
- SecG, Protein translocase subunit SecG (COG1314): FMM01_RS01590 (WP_027827501.1, 78 aa)
- SecY, Preprotein translocase subunit SecY (COG0201): FMM01_RS00530 (WP_150391384.1, 432 aa)
- Srp, Signal recognition particle GTPase Srp/Ffh (COG0541): FMM01_RS05350 (WP_150391856.1, 480 aa)
- FtsY, Signal recognition particle GTPase FtsY (COG0552): FMM01_RS05360 (WP_150391857.1, 427 aa)
- YidC, Membrane protein insertase Oxa1/YidC/SpoIIIJ (COG0706): FMM01_RS05770 (WP_150391889.1, 327 aa), FMM01_RS12605 (WP_150392757.1, 280 aa)
Not found in this genome: SecB (COG1952), Oxa1 (COG1422)
